SRR22360838_bin.6 (ParkinsonLab/Chicken_microbiome): 1,3-propanediol biosynthesis (engineered)
Organism: Candidatus Ureaplasma intestinipullorum
4 reactions and 1 gene.
The model file names no subsystems; reactions are grouped by the subsystem or pathway that their identifiers have in BiGG, VMH, KEGG or MetaCyc, so a group may be only a fragment of its pathway.

1. D-fructose-1,6-bisphosphate D-glyceraldehyde-3-phosphate-lyase (glycerone-phosphate-forming) (rxn00786_c0), EC 4.1.2.13, 4.1.2.7
   D-fructose-1,6-bisphosphate <-> Glyceraldehyde3-phosphate + Glycerone-phosphate  (cytosol)
   Genes: k141_5684_9122_8277
   KEGG R01068; MetaNetX MNXR99459

2. Sedoheptulose 1,7-bisphosphate D-glyceraldehyde-3-phosphate-lyase (rxn01334_c0), EC 4.1.2.13, 4.1.2.7
   Sedoheptulose 1,7-bisphosphate <-> D-Erythrose4-phosphate + Glycerone-phosphate  (cytosol)
   Genes: k141_5684_9122_8277
   KEGG R01829; MetaNetX MNXR99461

3. D-Fructose 1-phosphate D-glyceraldehyde-3-phosphate-lyase (rxn01870_c0), EC 4.1.2.13, 4.1.2.7
   D-fructose-1-phosphate <-> Glycerone-phosphate + D-Glyceraldehyde  (cytosol)
   Genes: k141_5684_9122_8277
   KEGG R02568; MetaNetX MNXR99460

4. beta-D-fructose-1,6-bisphosphate D-glyceraldehyde-3-phosphate-lyase (glycerone-phosphate-forming) (rxn15116_c0), EC 4.1.2.13, 4.1.2.7
   1,6-di-O-phosphonato-beta-D-fructofuranose <-> Glyceraldehyde3-phosphate + Glycerone-phosphate  (cytosol)
   Genes: k141_5684_9122_8277